# Protein export - Mycobacterium senriense
KEGG pathway mser03060
Organism: Mycobacterium senriense (Prokaryotes > Bacteria > Actinomycetota > Mycobacterium)
Derived from the reference map by orthology, which does not show that the pathway is active here.
Only part of this genome's gene assignments is listed here.
Class: Genetic Information Processing > Folding, sorting and degradation

Genes
* secA1 (MTY59_04050): preprotein translocase subunit SecA [K03070; EC 7.4.2.8]
* secA2 (MTY59_43240): preprotein translocase subunit SecA [K03070; EC 7.4.2.8]
* secE (MTY59_07530): preprotein translocase subunit SecE [K03073]
* secF (MTY59_50380): preprotein translocase subunit SecF [K03074]
* secG (MTY59_49020): preprotein translocase subunit SecG [K03075]
* secY (MTY59_06610): preprotein translocase subunit SecY [K03076]
* lepB (MTY59_53730): signal peptidase I [K03100; EC 3.4.21.89]
* ffh (MTY59_53860): signal recognition particle subunit SRP54 [K03106; EC 3.6.5.4]
* ftsY (MTY59_53920): fused signal recognition particle receptor [K03110]
* tatA (MTY59_39730): sec-independent protein translocase protein TatA [K03116]
* tatB (MTY59_31880): sec-independent protein translocase protein TatB [K03117]
* tatC (MTY59_39740): sec-independent protein translocase protein TatC [K03118]
* yidC (MTY59_15040): YidC/Oxa1 family membrane protein insertase [K03217]
